Protein biosynthesis > organelle machinery > mitochondrial ribosome > small ribosomal subunit proteome > component mtRPS5
Chenopodium quinoa, MapMan bin assignment (PLAZA 5.0)

Identifier: 17.7.1.2.4
Parent bin: Protein biosynthesis > organelle machinery > mitochondrial ribosome > small ribosomal subunit proteome

Genes assigned to this bin (2):
- LOC110727508 (uncharacterized LOC110727508)
- LOC110700255 (uncharacterized LOC110700255)
